AGORA2 Arthrobacter castelli DSM 16402: Urea cycle
Organism: Arthrobacter castelli DSM 16402
7 reactions and 10 genes.

1. N-acetylglutamate synthase, EC 2.3.1.1
   Acetyl-CoA + L-glutamate => N-acetyl-L-glutamate(2-) + CoA + H+  (cytosol)
   Genes: g.207043.CDS.3906

2. Acetylornithine deacetylase, reversible, EC 3.5.1.14, 3.5.1.16
   N(2)-acetyl-L-ornithine + H2O <=> Acetate + Ornithine  (cytosol)
   Genes: (g.207043.CDS.1151 or g.207043.CDS.1982) or (g.207043.CDS.1428 or g.207043.CDS.3550 or g.207043.CDS.2041)

3. ornithine carbamoyltransferase, EC 2.1.3.3
   Carbamoyl phosphate + Ornithine <=> L-citrulline + H+ + phosphate  (cytosol)
   Genes: g.207043.CDS.2974

4. Ornithine Decarboxylase, EC 4.1.1.17
   H+ + Ornithine => CO2 + Putrescine  (cytosol)
   Genes: g.207043.CDS.906

5. Spermidine Synthase, EC 2.5.1.16
   S-Adenosylmethioninamine + Putrescine => 5-Methylthioadenosine + H+ + Spermidine  (cytosol)
   Genes: g.207043.CDS.2430

6. N-acetyl-g-glutamyl-phosphate reductase, EC 1.2.1.38
   2-acetamido-5-oxopentanoate + NADP+ + phosphate <=> N-acetyl-L-gamma-glutamyl phosphate(3-) + H+ + NADPH  (cytosol)
   Genes: g.207043.CDS.3926

7. L-Glutamate 5-Semialdehyde Dehydratase (Spontaneous)
   L-Glutamate 5-semialdehyde => 1-Pyrroline-5-carboxylate + H2O + H+  (cytosol)

Genes: g.207043.CDS.3906, g.207043.CDS.1151, g.207043.CDS.1982, g.207043.CDS.1428, g.207043.CDS.3550, g.207043.CDS.2041, g.207043.CDS.3926, g.207043.CDS.2974, g.207043.CDS.906, g.207043.CDS.2430